EMBL GEMs Tepidibacter thalassicus DSM 15285: Threonine and Lysine Metabolism
Organism: Tepidibacter thalassicus DSM 15285
11 reactions and 10 genes.
The model file names no subsystems; reactions are grouped by the subsystem or pathway that their identifiers have in BiGG, VMH, KEGG or MetaCyc, so a group may be only a fragment of its pathway.

1. Aspartate-semialdehyde dehydrogenase, EC 1.2.1.11
   L-Aspartate 4-semialdehyde + NADP+ + Phosphate <-> 4-Phospho-L-aspartate + H+ + NADPH  (cytosol)
   Genes: WP_072723305.1

2. Aspartate kinase, EC 2.7.2.4
   L-Aspartate + ATP <-> 4-Phospho-L-aspartate + ADP  (cytosol)
   Genes: WP_072723058.1

3. Dihydrodipicolinate synthase
   L-Aspartate 4-semialdehyde + Pyruvate -> 2,3-Dihydrodipicolinate + H+ + 2 H2O  (cytosol)
   Genes: WP_072723306.1

4. Dihydrodipicolinate reductase (NADPH), EC 1.3.1.26
   2,3-Dihydrodipicolinate + H+ + NADPH -> NADP+ + 2,3,4,5-Tetrahydrodipicolinate  (cytosol)
   Genes: WP_072723307.1

5. Tetrahydrodipicolinate succinylase, EC 2.3.1.117
   H2O + Succinyl-CoA + 2,3,4,5-Tetrahydrodipicolinate -> CoA + N-Succinyl-2-L-amino-6-oxoheptanedioate  (cytosol)
   Genes: WP_072723308.1

6. Succinyldiaminopimelate transaminase, EC 2.6.1.17
   2-Oxoglutarate + N-Succinyl-LL-2,6-diaminoheptanedioate <-> L-Glutamate + N-Succinyl-2-L-amino-6-oxoheptanedioate  (cytosol)
   Genes: WP_072724962.1

7. Homoserine kinase, EC 2.7.1.39
   ATP + L-Homoserine -> ADP + H+ + O-Phospho-L-homoserine  (cytosol)

8. Threonine synthase, EC 4.2.3.1
   H2O + O-Phospho-L-homoserine -> Phosphate + L-Threonine  (cytosol)
   Genes: WP_072724188.1

9. Lysine decarboxylase, EC 4.1.1.18
   H+ + L-Lysine -> 1,5-Diaminopentane + CO2  (cytosol)
   Genes: WP_072725664.1

10. Succinyl-diaminopimelate desuccinylase, EC 3.5.1.18
   H2O + N-Succinyl-LL-2,6-diaminoheptanedioate -> LL-2,6-Diaminoheptanedioate + Succinate  (cytosol)
   Genes: WP_072725347.1

11. Diaminopimelate epimerase, EC 5.1.1.7
   LL-2,6-Diaminoheptanedioate <-> Meso-2,6-Diaminoheptanedioate  (cytosol)
   Genes: WP_072723976.1